Organism: Sphaerobacter thermophilus DSM 20745, genome GCF_000024985.1 (Other_Bacteria); 2 of 2 orthologous groups of one pathway present.

- AdhE, Succinate-semialdehyde dehydrogenase (COG1012; EC 1.2.1.16): STHE_RS01760 (WP_012870845.1, 502 aa), STHE_RS04025 (WP_012871289.1, 492 aa), STHE_RS08380 (WP_012872134.1, 478 aa), STHE_RS14045 (WP_012873253.1, 510 aa), STHE_RS14555 (WP_012873353.1, 491 aa), STHE_RS17480 (WP_012873935.1, 516 aa)
- PutA, Proline dehydrogenase (COG0506; EC 1.5.5.2): STHE_RS09550 (WP_012872369.1, 316 aa), STHE_RS13185 (WP_012873083.1, 306 aa), STHE_RS17485 (WP_012873936.1, 325 aa)

Pathway or system: Proline degradation.
